Organism: Mus musculus (translated from human by orthology)
Evidence: text mining, prediction, high-throughput screens or automatic expansion of pathway diagrams; not curated as such by hand

Text-mined or predicted regulation:
Transcription factors without a cited paper, each regulates transcription of [this gene product]: Cebpa, Ctcf, Tfap2c, Znf263 [PAZAR, DoRothEA confidence D]

Target: Hhipl2
Identifier: Q9D2G9
Protein name: HHIP-like protein 2